Adenosylcobalamin biosynthesis in Vibrio vulnificus CMCP6

Class: Cofactor biosynthesis. Proteins placed by automatic annotation (unreviewed entries).

Sub-pathway: adenosylcobalamin from cob(II)yrinate a,c-diamide
Step 2 of 7: corrinoid adenosyltransferase (EC 2.5.1.17). Genes: cobO (VV1_3022, A0A3Q0L6W2)
  2 cob(II)alamin + reduced [electron-transfer flavoprotein] + 2 ATP = 2 adenosylcob(III)alamin + 2 triphosphate + oxidized [electron-transfer flavoprotein] + 3 H(+) [RHEA:28671]
  2 cob(II)yrinate a,c diamide + reduced [electron-transfer flavoprotein] + 2 ATP = 2 adenosylcob(III)yrinate a,c-diamide + 2 triphosphate + oxidized [electron-transfer flavoprotein] + 3 H(+) [RHEA:11528]
Step 5 of 7: adenosylcobinamide-phosphate guanylyltransferase (EC 2.7.7.62); adenosylcobinamide kinase (EC 2.7.1.156). Genes: VV1_2786 (A0A3Q0L6J1)
  adenosylcob(III)inamide phosphate + GTP + H(+) = adenosylcob(III)inamide-GDP + diphosphate [RHEA:22712]
  adenosylcob(III)inamide + GTP = adenosylcob(III)inamide phosphate + GDP + H(+) [RHEA:15765]
  adenosylcob(III)inamide + ATP = adenosylcob(III)inamide phosphate + ADP + H(+) [RHEA:15769]

Not placed at a step:
Other members. Genes: VV1_0559 (A0A3Q0L2A7)
